# Amino acid metabolism > biosynthesis > aspartate family > aspartate-derived amino acids > homoserine kinase

Organism: Arabidopsis thaliana
Source: MapMan bin assignment (PLAZA 5.0)

Genes assigned to this bin (1):
- HSK (homoserine kinase)

Identifier: 4.1.2.2.5
Parent bin: Amino acid metabolism > biosynthesis > aspartate family > aspartate-derived amino acids
